A KEGG organism pathway
Organism: Oryzias melastigma (Indian medaka) (Eukaryotes > Animals > Fishes > other Teleostei)
Projected from a reference pathway through KEGG orthologs, so not all of it need apply to this organism.

Interactions and regulation (reference wiring, genes placed by orthology)
- Key: -> activation, -| inhibition, => induced expression, =| repressed expression, --- binding, -+- dissociation, ..> indirect effect, -/- lost interaction, ... state change.
- slc8a2a group (slc8a2a, slc8a4a, slc8a3, slc8a4b, slc8a1b, 112143462 [SLC8A], 112149520 [SLC8A]) is linked to Sodium cation and Calcium cation (relation type not given)
- Calcium cation is linked to plcd3b group (plcd3b, plcd4a, plcd3a, plcd1a, plcd4b, 112147284 [PLCD]) and mcu (relation type not given)
- plcd3b group is linked to itpr1b group (itpr1b, itpr2, itpr3, 112144868 [ITPR1]) via D-myo-Inositol 1,4,5-trisphosphate
- plcd3b group is linked to prkcaa group (prkcaa, prkcg, 112145928 [PRKCA], 112137352 [PRKCB], 112146120 [PRKCB]) via Diacylglycerol
- itpr1b group is linked to Calcium cation (relation type not given)
- prkcaa group is linked to Calcium cation (relation type not given)
- chrm3a group (chrm3a, chrm5a, chrm5b, adrb1, adrb2a, adrb3a, drd1b, hrh2b, hrh2a, htr4, htr5ab, htr6, htr7c, adora2aa, adora2b, drd5a, parietopsin, 112140431 [CHRM1], 112142963 [ADRB2], 112153809 [DRD1], 112157323 [DRD1], 112138156 [HTR4], 112157424 [HTR4], si:dkey-247m21.3, 112138586 [HTR5], 112161563 [HTR7], 112140628 [ADORA2A], 112162765 [ADORA2A], 112161963 [DRD5]) -> gnas group (gnas, gnal, 112145513 [GNAS], 118597866 [GNAL])
- gnas group -> adcy1a group (adcy1a, adcy2b, adcy2a, adcy7, adcy8, adcy9a, 112150580 [ADCY1], 112151984 [ADCY3], 112158145 [ADCY3], 112156739 [ADCY8], si:dkey-206f10.1, 112146809 [ADCY9])
- adcy1a group is linked to prkacaa group (prkacaa, prkacbb, prkacba, 112137621 [PKA]) via 3',5'-Cyclic AMP
- prkacaa group -| pln1 (phosphorylation)
- pln1 -| atp2a3 group (atp2a3, atp2a1, atp2a2a, atp2a1l, atp2a2b, si:dkey-28b4.8)
- atp2a3 group is linked to Calcium cation (relation type not given)
- atp2b2 group (atp2b2, atp2b1a, atp2b3b, 112139202 [ATP2B], 112145680 [ATP2B]) is linked to Calcium cation (relation type not given)
- stim1a group (stim1a, stim2b, stim2a, 112138677 [STIM1]) -> orai1b/orai2/112148274 [ORAI1]
- orai1b/orai2/112148274 [ORAI1] is linked to Calcium cation (relation type not given)
- 112149214 [SLN] -| atp2a3 group
- The complex of vdac1 group (vdac1, vdac2, vdac3, 112154172 [VDAC2], zgc:56235) + ppifa/112153852 [PPIF] + slc25a5/slc25a4/si:dkey-251i10.1 is linked to Calcium cation (relation type not given)
- tnnc1a group (tnnc1a, tnnc2.1, tnnc2.2, 112140029 [TNNC1]) is linked to Calcium cation (relation type not given)
- cacna1c group (cacna1c, cacna1da, cacna1db, cacna1fb, cacna1fa, 112144928 [CACNA1S], 112159792 [CACNA1S]) is linked to Calcium cation (relation type not given)
- cacna1c group -> ryr1b group (ryr1b, ryr2a, ryr2b, ryr3, 112141892 [RYR1], 112147146 [RYR3])
- ryr1b group is linked to Calcium cation (relation type not given)
- cacna1ab group (cacna1ab, cacna1aa, cacna1ba, cacna1bb, cacna1eb, cacna1ea) is linked to Calcium cation (relation type not given)
- cacna1g group (cacna1g, cacna1ha, cacna1ia, 112137652 [CACNA1I]) is linked to Calcium cation (relation type not given)
- grin1b group (grin1b, grin1a, grin2aa, grin2ba, grin2bb, grin2ca, grin2db, grin2da, grin3a, grin3ba, p2rx2, p2rx3a, p2rx3b, p2rx5, 112143176 [CHRNA7], 112154559 [GRIN2C], 112148055 [P2RX4]) is linked to Calcium cation (relation type not given)
- hrc --- 112158178 [TRDN]
- hrc --- atp2a3 group
- phkg2 group (phkg2, phka1a, phka2, phkb, 112149621 [PHKG]) --- calm1a group (calm1a, calm3a, calml4a, calm2a, 112157736 [CALM])
- calm1a group -> mylkb group (mylkb, mylk5, mylk4a, mylk4b, 112154026 [MYLK]); pde1ca group (pde1ca, pde1cb, pde1a, 112145082 [PDE1]); adcy8 group (adcy1a, adcy8, 112150580 [ADCY1], 112151984 [ADCY3], 112158145 [ADCY3], 112156739 [ADCY8], si:dkey-206f10.1)
- calm1a group is linked to Calcium cation (relation type not given)
- calm1a group --- nos1
- ppp3ca group (ppp3ca, ppp3cca, ppp3cb, ppp3ccb, ppp3r1b, 112155957 [PPP3C], 112161782 [PPP3R]) --- calm1a group
- ppp3ca group -> nfatc2a group (nfatc2a, nfatc3a, nfatc4, 112138397 [NFATC1], 112140481 [NFATC1], 112144596 [NFATC2], 112152364 [NFATC3]); tfeb (dephosphorylation)
- camk1da group (camk1da, camk1b, camk1a, camk1db, camk1gb, camk2b1, camk2a, camk2d1, camk2d2, camk2b2, camk2g2, 112144580 [CAMK1], 112138354 [CAMK2], 112154180 [CAMK2], si:ch73-60h1.1) --- calm1a group
- egf group (egf, tgfa, pdgfab, pdgfba, pdgfc, pdgfd, fgf1a, fgf2, fgf8b, fgf5, fgf22, fgf10b, fgf24, fgf8a, fgf16, fgf20b, fgf18a, fgf6b, fgf7, fgf3, fgf4, fgf9, fgf19, fgf21, fgf23, vegfba, vegfab, vegfc, vegfd, ngfb, ngfa, hgfb, mst1, gdnfa, 112137135 [PDGFA], 112143069 [FGF1], 112137449 [FGF], 112152255 [FGF], 118598402 [FGF], 112152254 [FGF23], 112160057 [VEGFC_D], 112148651 [GDNF]) -> egfra group (egfra, erbb2, erbb3b, pdgfra, pdgfrb, fgfr1a, fgfr2, fgfr3, fgfr4, flt1, kdrl, flt4, kdr, ntrk1, ntrk2a, ntrk2b, ntrk3b, met, mst1rb, ret, 112151354 [EGFR], 112144829 [ERBB3], 112155138 [ERBB4], si:ch73-383l1.1, 112136844 [PDGFRB], 112162937 [FGFR1], si:ch211-167j9.5, 112151688 [NTRK3], 112145561 [MST1R])
- egfra group -> plcg1/plcg2/112150370 [PLCG1]
- plcg1/plcg2/112150370 [PLCG1] is linked to itpr1b group via D-myo-Inositol 1,4,5-trisphosphate
- plcg1/plcg2/112150370 [PLCG1] is linked to prkcaa group via Diacylglycerol
- f2r group (f2r, bdkrb1, chrm2a, chrm3a, adra1ab, adra1aa, adra1d, hrh1, htr2b, htr2cl1, htr2aa, agtr1b, grpr, cckbrb, cckar, cckbra, cxcr4b, ednraa, ednrba, ednrbb, ntsr1, tacr1a, tacr1b, tacr2, tacr3l, tacr3a, avpr1aa, oxtra, lhcgr, ptger1c, ptger1b, ptgfr, tbxa2r, ptafr, trhrb, trhra, trhr2, ltb4r2b, cysltr3, cysltr1, grm1b, grm1a, grm5a, grm5b, 112162868 [F2R], 112143409 [BDKRB2], 112143417 [BDKRB2], 112144696 [BDKRB2], 112146224 [BDKRB2], 112146591 [BDKRB2], 112146731 [BDKRB2], 112140431 [CHRM1], 112152589 [CHRM2], 112138073 [ADRA1B], 112152981 [ADRA1B], 112155309 [GRPR], 112147558 [CXCR4], 112156013 [EDNRA], 112153752 [EDNRB], 112158196 [AVPR1A], 112144784 [OXTR], 112137480 [PTGER1], 112141943 [PTGER3], 112150861 [PTGER3], 112159382 [TRHR]) -> gna11b group (gna11b, gna14a, 112148434 [GNAQ], 112163036 [GNAQ], 112150368 [GNA11], 112150647 [GNA15])
- gna11b group -> plcb2 group (plcb2, plcb3, plcb1l, 112158337 [PLCB], 112161697 [PLCB])
- plcb2 group is linked to itpr1b group via D-myo-Inositol 1,4,5-trisphosphate
- plcb2 group is linked to prkcaa group via Diacylglycerol
- plce1 is linked to itpr1b group via D-myo-Inositol 1,4,5-trisphosphate
- plce1 is linked to prkcaa group via Diacylglycerol
- plce1 is linked to 3',5'-Cyclic AMP (relation type not given)
- 112152118 [PLCZ] is linked to itpr1b group via D-myo-Inositol 1,4,5-trisphosphate
- 112152118 [PLCZ] is linked to prkcaa group via Diacylglycerol
- casq1a group (casq1a, casq1b, 112155187 [CASQ2], 112160079 [CASQ2]) --- the complex of 112158178 [TRDN] + unm_hu7910/asph + ryr1b group
- ptk2bb/112138372 [PTK2B] is linked to Calcium cation (relation type not given)
- 112151048 [CD38]/112151449 [CD38] is linked to ryr1b group via Cyclic ADP-ribose
- 112151048 [CD38]/112151449 [CD38] is linked to ATP and NADH (relation type not given)
- 112151048 [CD38]/112151449 [CD38] is linked to tpcn1/tpcn2 via Nicotinic acid adenine dinucleotide phosphate
- tpcn1/tpcn2 is linked to Calcium cation (relation type not given)
- sphk2/112146599 [SPHK]/112157543 [SPHK] is linked to Sphingosine 1-phosphate (relation type not given)
- 1-Phosphatidyl-1D-myo-inositol 3,5-bisphosphate is linked to tpcn1/tpcn2 and mcoln1b group (mcoln1b, mcoln1a, mcoln2, mcoln3a, mcoln3b) (relation type not given)
- mcoln1b group is linked to Calcium cation (relation type not given)
- itpka group (itpka, itpkcb, itpkb, si:ch73-22a13.3) is linked to Calcium cation (relation type not given)

Genes
- unm_hu7910 (112142277): calponin homology domain-containing protein DDB_G0272472 isoform X1 [K00476; EC 1.14.11.16]
- asph (112144237): aspartyl/asparaginyl beta-hydroxylase isoform X1 [K00476; EC 1.14.11.16]
- 112149621: phosphorylase b kinase gamma catalytic chain, skeletal muscle/heart isoform [K00871; EC 2.7.11.19]
- phkg2 (112154320): phosphorylase b kinase gamma catalytic chain, liver/testis isoform [K00871; EC 2.7.11.19]
- mylkb (112138131): myosin light chain kinase, smooth muscle [K00907; EC 2.7.11.18]
- mylk5 (112146941): myosin light chain kinase, smooth muscle [K00907; EC 2.7.11.18]
- mylk4a (112147476): myosin light chain kinase 2, skeletal/cardiac muscle isoform X2 [K00907; EC 2.7.11.18]
- mylk4b (112150925): myosin light chain kinase 2, skeletal/cardiac muscle [K00907; EC 2.7.11.18]
- 112154026: myosin light chain kinase, smooth muscle [K00907; EC 2.7.11.18]
- itpka (112144345): inositol-trisphosphate 3-kinase A [K00911; EC 2.7.1.127]
- itpkcb (112149209): inositol-trisphosphate 3-kinase Cb [K00911; EC 2.7.1.127]
- si:ch73-22a13.3 (112153509): inositol-trisphosphate 3-kinase A [K00911; EC 2.7.1.127]
- itpkb (112158190): inositol-trisphosphate 3-kinase B isoform X3 [K00911; EC 2.7.1.127]
- 112150370: 1-phosphatidylinositol 4,5-bisphosphate phosphodiesterase gamma-1 [K01116; EC 3.1.4.11]
- plcg1 (112158781): 1-phosphatidylinositol 4,5-bisphosphate phosphodiesterase gamma-1 isoform X1 [K01116; EC 3.1.4.11]
- 112151048: ADP-ribosyl cyclase/cyclic ADP-ribose hydrolase 1 [K01242; EC 3.2.2.6, 2.4.99.20]
- 112151449: ADP-ribosyl cyclase/cyclic ADP-ribose hydrolase 1 [K01242; EC 3.2.2.6, 2.4.99.20]
- calm1a (112146516): calmodulin-1a [K02183]
- calm3a (112149305): calmodulin 3a (phosphorylase kinase, delta) [K02183]
- 112157736: calmodulin-1 [K02183]
- calml4a (112161269): calmodulin-like protein 4a [K02183]
- calm2a (112161496): calmodulin 2a (phosphorylase kinase, delta) [K02183]
- ngfb (112144593): nerve growth factor, beta [K02582]
- ngfa (112159198): nerve growth factor, beta [K02582]
- prkcaa (112137371): protein kinase C, alpha, a [K02677; EC 2.7.11.13]
- 112145928: protein kinase C alpha type isoform X1 [K02677; EC 2.7.11.13]
- ntrk1 (112136520): high affinity nerve growth factor receptor isoform X1 [K03176; EC 2.7.10.1]
- f2r (112148377): proteinase-activated receptor 1 [K03914]
- 112162868: proteinase-activated receptor 1 [K03914]
- 112143409: B2 bradykinin receptor-like [K03916]
- 112143417: B2 bradykinin receptor-like [K03916]
- 112144696: B2 bradykinin receptor [K03916]
- 112146224: B2 bradykinin receptor isoform X1 [K03916]
- 112146591: B2 bradykinin receptor isoform X1 [K03916]
- 112146731: B2 bradykinin receptor-like [K03916]
- bdkrb1 (112148835): B1 bradykinin receptor [K03916]
- 112140431: muscarinic acetylcholine receptor M1-like [K04129]
- 112152589: muscarinic acetylcholine receptor M2 [K04130]
- chrm2a (112154577): muscarinic acetylcholine receptor M2a [K04130]
- chrm3a (112162204): muscarinic acetylcholine receptor M3 [K04131]
- chrm5a (112148849): muscarinic acetylcholine receptor M5a [K04133]
- chrm5b (112158267): muscarinic acetylcholine receptor M5 [K04133]
- adra1ab (112136171): alpha-1A adrenergic receptor [K04135]
- adra1aa (112147982): adrenoceptor alpha 1Aa [K04135]
- 112138073: alpha-1A adrenergic receptor [K04136]
- 112152981: alpha-1B adrenergic receptor [K04136]
- adra1d (112156964): alpha-1D adrenergic receptor [K04137]
- adrb1 (112154216): beta-1 adrenergic receptor [K04141]
- 112142963: beta-2 adrenergic receptor [K04142]
- adrb2a (112153719): adrenoceptor beta 2, surface a [K04142]
- adrb3a (112147966): adrenoceptor beta 3a [K04143]
- drd1b (112142990): dopamine receptor D1b [K04144]
- 112153809: D(1) dopamine receptor [K04144]
- 112157323: D(1) dopamine receptor-like [K04144]
- hrh1 (118598783): histamine H1 receptor [K04149]
- hrh2b (112142782): histamine receptor H2b [K04150]
- hrh2a (112153226): histamine receptor H2a [K04150]
- htr2b (112150436): 5-hydroxytryptamine receptor 2B [K04157]
- htr2cl1 (112156496): 5-hydroxytryptamine (serotonin) receptor 2C, G protein-coupled-like 1 [K04157]
- htr2aa (118597924): 5-hydroxytryptamine receptor 2A [K04157]
- htr4 (112137867): 5-hydroxytryptamine receptor 4 isoform X1 [K04160]
- 112138156: trace amine-associated receptor 3-like [K04160]
- 112157424: trace amine-associated receptor 3 [K04160]
- si:dkey-247m21.3 (112163156): 5-hydroxytryptamine receptor 4 [K04160]
- 112138586: 5-hydroxytryptamine receptor 5A [K04161]
- htr5ab (112150992): 5-hydroxytryptamine (serotonin) receptor 5A, genome duplicate b [K04161]
- htr6 (112159613): 5-hydroxytryptamine receptor 6 [K04162]
- htr7c (112147921): 5-hydroxytryptamine receptor 7 [K04163]
- 112161563: 5-hydroxytryptamine receptor 7 [K04163]
- agtr1b (112151103): type-1 angiotensin II receptor [K04166]
- 112155309: gastrin-releasing peptide receptor [K04169]
- grpr (112161261): gastrin-releasing peptide receptor [K04169]
- 112147558: C-X-C chemokine receptor type 4 isoform X2 [K04189]
- cxcr4b (112154780): C-X-C chemokine receptor type 4b [K04189]
- cckbrb (112155437): cholecystokinin receptor [K04194]
- cckar (112156459): cholecystokinin receptor type A [K04194]
- cckbra (112160085): cholecystokinin receptor [K04194]
- ednraa (112137614): endothelin receptor type Aa [K04197]
- 112156013: endothelin receptor type B isoform X1 [K04197]
- ednrba (112147829): endothelin receptor Ba [K04198]
- 112153752: endothelin receptor type B [K04198]
- ednrbb (112154771): endothelin receptor type B [K04198]
- ntsr1 (112158695): neurotensin receptor type 1 [K04211]
- tacr1a (112148237): tachykinin receptor 1a [K04222]
- tacr1b (112162985): tachykinin receptor 1b isoform X2 [K04222]
- tacr2 (112160410): substance-K receptor isoform X1 [K04223]
- tacr3l (112156960): tachykinin receptor 3-like [K04224]
- tacr3a (112157488): tachykinin receptor 3a [K04224]
- avpr1aa (112152931): arginine vasopressin receptor 1Aa [K04226]
- 112158196: arg8-vasotocin receptor [K04226]
- oxtra (112144490): oxytocin receptor [K04229]
- 112144784: isotocin receptor-like [K04229]
- lhcgr (112162234): lutropin-choriogonadotropic hormone receptor [K04248]
- 112137480: prostaglandin E2 receptor EP1 subtype [K04258]
- ptger1c (112146678): prostaglandin E receptor 1c (subtype EP1) [K04258]
- ptger1b (112159306): prostaglandin E receptor 1b (subtype EP1) [K04258]
- 112141943: prostaglandin E2 receptor EP3 subtype [K04260]
- 112150861: prostaglandin E2 receptor EP3 subtype [K04260]
- ptgfr (112137035): prostaglandin F2-alpha receptor [K04262]
- tbxa2r (112150569): thromboxane A2 receptor [K04264]
- 112140628: adenosine receptor A2b [K04266]
- adora2aa (112147988): adenosine A2a receptor a [K04266]
- 112162765: adenosine receptor A2b [K04266]
- adora2b (112141792): adenosine receptor A2b [K04267]
- ptafr (112148280): platelet-activating factor receptor [K04279]
- trhrb (112138262): thyrotropin-releasing hormone receptor b [K04282]
- trhra (112141113): thyrotropin-releasing hormone receptor [K04282]
- trhr2 (112151882): thyrotropin releasing hormone receptor 2 [K04282]
- 112159382: thyrotropin-releasing hormone receptor [K04282]
- ltb4r2b (112152361): leukotriene B4 receptor 2b [K04297]
- cysltr3 (112141482): cysteinyl leukotriene receptor 2 [K04322]
- cysltr1 (112153746): cysteinyl leukotriene receptor 1 [K04322]
- cacna1ab (112141681): voltage-dependent calcium channel P/Q type alpha-1A [K04344]
- cacna1aa (112146767): voltage-dependent calcium channel P/Q type alpha-1A [K04344]
- 112137621: cAMP-dependent protein kinase catalytic subunit alpha isoform X1 [K04345; EC 2.7.11.11]
- prkacaa (112146515): protein kinase, cAMP-dependent, catalytic, alpha, genome duplicate a isoform X1 [K04345; EC 2.7.11.11]
- prkacbb (112147433): protein kinase, cAMP-dependent, catalytic, beta b isoform X1 [K04345; EC 2.7.11.11]
- prkacba (112150651): protein kinase, cAMP-dependent, catalytic, beta a isoform X1 [K04345; EC 2.7.11.11]
- ppp3ca (112142009): serine/threonine-protein phosphatase 2B catalytic subunit alpha isoform isoform X1 [K04348; EC 3.1.3.16]
- ppp3cca (112148460): protein phosphatase 3, catalytic subunit, gamma isozyme, a isoform X1 [K04348; EC 3.1.3.16]
- ppp3cb (112153053): serine/threonine-protein phosphatase 2B catalytic subunit beta isoform isoform X1 [K04348; EC 3.1.3.16]
- 112155957: serine/threonine-protein phosphatase 2B catalytic subunit alpha isoform isoform X1 [K04348; EC 3.1.3.16]
- ppp3ccb (112162915): protein phosphatase 3, catalytic subunit, gamma isozyme, b [K04348; EC 3.1.3.16]
- egf (112141457): epidermal growth factor [K04357]
- fgf8b (112137299): fibroblast growth factor [K04358]
- 112137449: fibroblast growth factor [K04358]
- fgf5 (112137693): fibroblast growth factor [K04358]
- fgf22 (112142131): fibroblast growth factor [K04358]
- fgf10b (112148096): fibroblast growth factor [K04358]
- fgf24 (112150729): fibroblast growth factor [K04358]
- fgf8a (112151134): fibroblast growth factor [K04358]
- 112152255: fibroblast growth factor [K04358]
- fgf16 (112153100): fibroblast growth factor [K04358]
- fgf20b (112153328): fibroblast growth factor [K04358]
- fgf18a (112153795): fibroblast growth factor [K04358]
- fgf6b (112154334): fibroblast growth factor [K04358]
- fgf7 (112160500): fibroblast growth factor [K04358]
- fgf3 (112160919): fibroblast growth factor [K04358]
- fgf4 (112161086): fibroblast growth factor [K04358]
- fgf9 (118597949): fibroblast growth factor [K04358]
- 118598402: fibroblast growth factor [K04358]
- 112137135: platelet-derived growth factor subunit A [K04359]
- pdgfab (112147005): platelet-derived growth factor subunit A [K04359]
- ntrk2a (112148088): neurotrophic tyrosine kinase, receptor, type 2a isoform X1 [K04360; EC 2.7.10.1]
- ntrk2b (112163033): neurotrophic tyrosine kinase, receptor, type 2b isoform X1 [K04360; EC 2.7.10.1]
- egfra (112147305): epidermal growth factor receptor [K04361; EC 2.7.10.1]
- 112151354: melanoma receptor tyrosine-protein kinase [K04361; EC 2.7.10.1]
- fgfr1a (112148278): fibroblast growth factor receptor 1-A isoform X1 [K04362; EC 2.7.10.1]
- 112162937: fibroblast growth factor receptor 1-A isoform X2 [K04362; EC 2.7.10.1]
- pdgfra (112137012): platelet-derived growth factor receptor alpha [K04363; EC 2.7.10.1]
- 112138397: nuclear factor of activated T-cells, cytoplasmic 1 [K04446]
- 112140481: nuclear factor of activated T-cells, cytoplasmic 1 [K04446]
- camk2b1 (112136361): calcium/calmodulin-dependent protein kinase type II subunit beta [K04515; EC 2.7.11.17]
- camk2a (112136908): calcium/calmodulin-dependent protein kinase type II subunit alpha isoform X2 [K04515; EC 2.7.11.17]
- 112138354: calcium/calmodulin-dependent protein kinase type II subunit gamma [K04515; EC 2.7.11.17]
- 112154180: calcium/calmodulin-dependent protein kinase type II subunit gamma isoform X1 [K04515; EC 2.7.11.17]
- camk2d1 (112156501): calcium/calmodulin-dependent protein kinase type II delta 1 chain isoform X1 [K04515; EC 2.7.11.17]
- camk2d2 (112156983): calcium/calmodulin-dependent protein kinase type II delta 2 chain isoform X1 [K04515; EC 2.7.11.17]
- camk2b2 (112163512): calcium/calmodulin-dependent protein kinase type II subunit beta isoform X1 [K04515; EC 2.7.11.17]
- camk2g2 (118599716): calcium/calmodulin-dependent protein kinase type II subunit gamma isoform X1 [K04515; EC 2.7.11.17]
- grm1b (112142945): metabotropic glutamate receptor 1b isoform X1 [K04603]
- grm1a (112157966): metabotropic glutamate receptor 1 isoform X1 [K04603]
- grm5a (112142635): glutamate receptor, metabotropic 5a [K04604]
- grm5b (112149106): metabotropic glutamate receptor 5b [K04604]
- 112145513: guanine nucleotide-binding protein G(s) subunit alpha [K04632]
- gnas (112158811): guanine nucleotide-binding protein G(s) subunit alpha [K04632]
- gnal (112152221): guanine nucleotide-binding protein G(olf) subunit alpha [K04633]
- 118597866: guanine nucleotide-binding protein G(olf) subunit alpha [K04633]
- 112148434: guanine nucleotide-binding protein G(q) subunit alpha [K04634]
- 112163036: guanine nucleotide-binding protein G(q) subunit alpha isoform X1 [K04634]
- gna11b (112143250): guanine nucleotide-binding protein subunit alpha-11b isoform X1 [K04635]
- 112150368: guanine nucleotide-binding protein G(q) subunit alpha isoform X1 [K04635]
- gna14a (112148947): guanine nucleotide-binding protein subunit alpha-14 [K04636]
- 112150647: guanine nucleotide-binding protein subunit alpha-15 [K04637]
- sphk2 (112143277): sphingosine kinase 2 [K04718; EC 2.7.1.91]
- 112146599: sphingosine kinase 1 [K04718; EC 2.7.1.91]
- 112157543: sphingosine kinase 1 [K04718; EC 2.7.1.91]
- 112143176: neuronal acetylcholine receptor subunit alpha-7 isoform X1 [K04809]
- cacna1ba (112137703): voltage-dependent calcium channel N type alpha-1B [K04849]
- cacna1bb (112162903): voltage-dependent calcium channel N type alpha-1B [K04849]
- cacna1c (112156742): voltage-dependent L-type calcium channel subunit alpha-1C isoform X1 [K04850]
- cacna1da (112144629): calcium channel, voltage-dependent, L type, alpha 1D subunit, a isoform X2 [K04851]
- cacna1db (112159387): voltage-dependent L-type calcium channel subunit alpha-1D isoform X1 [K04851]
- cacna1eb (112147225): voltage-dependent calcium channel R type alpha-1E [K04852]
- cacna1ea (112150250): voltage-dependent calcium channel R type alpha-1E [K04852]
- cacna1fb (112158663): calcium channel, voltage-dependent, L type, alpha 1F subunit [K04853]
- cacna1fa (112158801): voltage-dependent L-type calcium channel subunit alpha-1D [K04853]
- cacna1g (112141344): voltage-dependent calcium channel T type alpha-1G [K04854]
- cacna1ha (112145981): voltage-dependent calcium channel T type alpha-1H [K04855]
- 112137652: voltage-dependent calcium channel T type alpha-1I [K04856]
- cacna1ia (112145998): voltage-dependent calcium channel T type alpha-1I [K04856]
- 112144928: dihydropyridine-sensitive L-type skeletal muscle calcium channel subunit alpha-1 isoform X2 [K04857]
- 112159792: dihydropyridine-sensitive L-type skeletal muscle calcium channel subunit alpha-1 [K04857]
- 112144868: inositol 1,4,5-trisphosphate receptor type 1 isoform X1 [K04958]
- itpr1b (112145415): inositol 1,4,5-trisphosphate receptor type 1 isoform X1 [K04958]
- itpr2 (112152271): inositol 1,4,5-trisphosphate receptor type 2 isoform X1 [K04959]
- itpr3 (112158759): inositol 1,4,5-trisphosphate receptor type 3 isoform X1 [K04960]
- 112141892: ryanodine receptor 1 isoform X2 [K04961]
- ryr1b (112149715): ryanodine receptor 1b isoform X4 [K04961]
- ryr2a (112140439): ryanodine receptor 2 isoform X1 [K04962]
- ryr2b (112161817): LOW QUALITY PROTEIN: ryanodine receptor 2 [K04962]
- 112147146: ryanodine receptor 3 [K04963]
- ryr3 (112158266): ryanodine receptor 3 [K04963]
- mcoln1b (112146759): mucolipin 1 [K04992]
- mcoln1a (112157182): mucolipin 1 [K04992]
- mcoln2 (112150855): mucolipin 2 [K04993]
- mcoln3a (112147475): mucolipin 3 [K04994]
- mcoln3b (112150326): mucolipin 3 [K04994]
- erbb2 (112154010): receptor tyrosine-protein kinase erbB-2 [K05083; EC 2.7.10.1]
- 112144829: receptor tyrosine-protein kinase erbB-3 [K05084; EC 2.7.10.1]
- erbb3b (112159600): receptor tyrosine-protein kinase erbB-3b [K05084; EC 2.7.10.1]
- 112155138: receptor tyrosine-protein kinase erbB-4 [K05085; EC 2.7.10.1]
- si:ch73-383l1.1 (112156664): receptor tyrosine-protein kinase erbB-4 [K05085; EC 2.7.10.1]
- 112136844: platelet-derived growth factor receptor beta [K05089; EC 2.7.10.1]
- pdgfrb (112153320): platelet-derived growth factor receptor beta [K05089; EC 2.7.10.1]
- si:ch211-167j9.5 (112136376): tyrosine kinase receptor Cad96Ca [K05093; EC 2.7.10.1]
- fgfr2 (112161613): fibroblast growth factor receptor 2 isoform X1 [K05093; EC 2.7.10.1]
- fgfr3 (112139739): fibroblast growth factor receptor 3 isoform X1 [K05094; EC 2.7.10.1]
- fgfr4 (112142653): fibroblast growth factor receptor 4 [K05095; EC 2.7.10.1]
- flt1 (112151381): vascular endothelial growth factor receptor 1 isoform X1 [K05096; EC 2.7.10.1]
- kdrl (112153421): vascular endothelial growth factor receptor kdr-like [K05096; EC 2.7.10.1]
- flt4 (112153290): vascular endothelial growth factor receptor 3 isoform X1 [K05097; EC 2.7.10.1]
- kdr (112136996): vascular endothelial growth factor receptor 2 isoform X1 [K05098; EC 2.7.10.1]
- met (112139178): hepatocyte growth factor receptor [K05099; EC 2.7.10.1]
- mst1rb (112145341): macrophage-stimulating protein receptor [K05100; EC 2.7.10.1]
- 112145561: macrophage-stimulating protein receptor isoform X1 [K05100; EC 2.7.10.1]
- 112151688: NT-3 growth factor receptor [K05101; EC 2.7.10.1]
- ntrk3b (112160700): NT-3 growth factor receptor isoform X1 [K05101; EC 2.7.10.1]
- ret (112161593): proto-oncogene tyrosine-protein kinase receptor Ret isoform X1 [K05126; EC 2.7.10.1]
- grin1b (112148930): glutamate receptor ionotropic, NMDA 1 [K05208]
- grin1a (112163519): glutamate receptor ionotropic, NMDA 1 [K05208]
- grin2aa (112145962): glutamate receptor ionotropic, NMDA 2A [K05209]
- grin2ba (112146837): glutamate receptor ionotropic, NMDA 2B [K05210]
- grin2bb (112157062): glutamate receptor ionotropic, NMDA 2B [K05210]
- grin2ca (112146400): glutamate receptor ionotropic, NMDA 2C [K05211]
- 112154559: glutamate receptor ionotropic, NMDA 2C [K05211]
- grin2db (112143415): glutamate receptor ionotropic, NMDA 2D [K05212]
- grin2da (112162355): glutamate receptor ionotropic, NMDA 2D [K05212]
- grin3a (112163193): glutamate receptor ionotropic, NMDA 3A [K05213]
- grin3ba (112146980): glutamate receptor ionotropic, NMDA 3B [K05214]
- p2rx2 (112148581): P2X purinoceptor 2 [K05216]
- p2rx3a (112153445): P2X purinoceptor 3 [K05217]
- p2rx3b (112157090): P2X purinoceptor 3 [K05217]
- 112148055: P2X purinoceptor 4 [K05218]
- p2rx5 (112142400): P2X purinoceptor 5 [K05219]
- vegfba (112153560): vascular endothelial growth factor A [K05448]
- vegfab (112157970): vascular endothelial growth factor A [K05448]
- vegfc (112156949): vascular endothelial growth factor C/D [K05449]
- 112160057: vascular endothelial growth factor C/D [K05449]
- vegfd (112160898): vascular endothelial growth factor C/D [K05449]
- pdgfc (112139723): platelet derived growth factor C/D [K05450]
- pdgfd (112149011): platelet derived growth factor C/D [K05450]
- gdnfa (112136135): glial cell derived neurotrophic factor [K05452]
- 112148651: glial cell derived neurotrophic factor [K05452]
- hgfb (112152912): hepatocyte growth factor [K05460]
- drd5a (112144509): D(1B) dopamine receptor [K05840]
- parietopsin (112151858): parietopsin [K05840]
- 112161963: D(1)-like dopamine receptor [K05840]
- slc8a2a (112138067): sodium\/calcium exchanger 2a isoform X1 [K05849]
- slc8a4a (112142620): solute carrier family 8 member 4a [K05849]
- 112143462: sodium\/calcium exchanger 1 [K05849]
- slc8a3 (112148197): sodium\/calcium exchanger 3 isoform X1 [K05849]
- 112149520: sodium\/calcium exchanger 2 [K05849]
- slc8a4b (112155929): solute carrier family 8 member 4b isoform X1 [K05849]
- slc8a1b (112161459): sodium\/calcium exchanger 1b [K05849]
- 112139202: plasma membrane calcium-transporting ATPase 1 isoform X1 [K05850; EC 7.2.2.10]
- atp2b2 (112145568): plasma membrane calcium-transporting ATPase 2 isoform X1 [K05850; EC 7.2.2.10]
- 112145680: plasma membrane calcium-transporting ATPase 2 [K05850; EC 7.2.2.10]
- atp2b1a (112158805): plasma membrane calcium-transporting ATPase 1a [K05850; EC 7.2.2.10]
- atp2b3b (112159035): plasma membrane calcium-transporting ATPase 3b isoform X1 [K05850; EC 7.2.2.10]
- pln1 (112158021): cardiac phospholamban [K05852]
- atp2a3 (112142370): sarcoplasmic/endoplasmic reticulum calcium ATPase 1 [K05853; EC 7.2.2.10]
- atp2a1 (112146608): sarcoplasmic/endoplasmic reticulum calcium ATPase 1 isoform X1 [K05853; EC 7.2.2.10]
- atp2a2a (112148869): sarcoplasmic/endoplasmic reticulum calcium ATPase 2 [K05853; EC 7.2.2.10]
- atp2a1l (112154153): ATPase sarcoplasmic/endoplasmic reticulum Ca2+ transporting 1, like isoform X1 [K05853; EC 7.2.2.10]
- si:dkey-28b4.8 (112157083): sarcoplasmic/endoplasmic reticulum calcium ATPase 2 [K05853; EC 7.2.2.10]
- atp2a2b (112163069): sarcoplasmic/endoplasmic reticulum calcium ATPase 2b [K05853; EC 7.2.2.10]
- plcd3b (112140427): 1-phosphatidylinositol 4,5-bisphosphate phosphodiesterase delta-3-A [K05857; EC 3.1.4.11]
- plcd4a (112141994): 1-phosphatidylinositol 4,5-bisphosphate phosphodiesterase delta-4 [K05857; EC 3.1.4.11]
- plcd3a (112146796): 1-phosphatidylinositol 4,5-bisphosphate phosphodiesterase delta-3-A [K05857; EC 3.1.4.11]
- 112147284: 1-phosphatidylinositol 4,5-bisphosphate phosphodiesterase delta-1 isoform X1 [K05857; EC 3.1.4.11]
- plcd1a (112151413): 1-phosphatidylinositol 4,5-bisphosphate phosphodiesterase delta-1a isoform X1 [K05857; EC 3.1.4.11]
- plcd4b (112155080): 1-phosphatidylinositol 4,5-bisphosphate phosphodiesterase delta-4 [K05857; EC 3.1.4.11]
- plcb2 (112150483): 1-phosphatidylinositol 4,5-bisphosphate phosphodiesterase beta-2 [K05858; EC 3.1.4.11]
- plcb3 (112155970): 1-phosphatidylinositol 4,5-bisphosphate phosphodiesterase beta-3 isoform X1 [K05858; EC 3.1.4.11]
- plcb1l (112158335): 1-phosphatidylinositol 4,5-bisphosphate phosphodiesterase beta-1 isoform X1 [K05858; EC 3.1.4.11]
- 112158337: 1-phosphatidylinositol 4,5-bisphosphate phosphodiesterase beta-4 [K05858; EC 3.1.4.11]
- 112161697: 1-phosphatidylinositol 4,5-bisphosphate phosphodiesterase beta-1 [K05858; EC 3.1.4.11]
- plcg2 (112152461): 1-phosphatidylinositol 4,5-bisphosphate phosphodiesterase gamma-2 [K05859; EC 3.1.4.11]
- plce1 (112154067): 1-phosphatidylinositol 4,5-bisphosphate phosphodiesterase epsilon-1 isoform X5 [K05860; EC 3.1.4.11]
- 112152118: 1-phosphatidylinositol 4,5-bisphosphate phosphodiesterase zeta-1 [K05861; EC 3.1.4.11]
- vdac1 (112142618): voltage-dependent anion-selective channel protein 1 [K05862]
- si:dkey-251i10.1 (112141608): ADP/ATP translocase 3 [K05863]
- slc25a5 (112153287): ADP/ATP translocase 2 [K05863]
- slc25a4 (112157442): ADP/ATP translocase 1 [K05863]
- 112140029: troponin C, slow skeletal and cardiac muscles [K05865]
- tnnc1a (112158877): troponin C type 1a (slow) [K05865]
- si:ch73-60h1.1 (112150356): calcium/calmodulin-dependent protein kinase type IV [K05869; EC 2.7.11.17]
- 112138372: protein-tyrosine kinase 2-beta [K05871; EC 2.7.10.2]
- ptk2bb (112157942): protein tyrosine kinase 2 beta, b [K05871; EC 2.7.10.2]
- ppp3r1b (112143460): calcineurin subunit B type 1b [K06268]
- 112161782: calcineurin subunit B type 1 [K06268]
- phka1a (112155681): phosphorylase b kinase regulatory subunit alpha, skeletal muscle isoform isoform X1 [K07190]
- phka2 (112160584): phosphorylase b kinase regulatory subunit alpha, liver isoform isoform X1 [K07190]
- phkb (112160596): phosphorylase b kinase regulatory subunit beta isoform X1 [K07190]
- adcy1a (112147429): adenylate cyclase type 1 isoform X1 [K08041; EC 4.6.1.1]
- 112150580: adenylate cyclase type 1 [K08041; EC 4.6.1.1]
- adcy2b (112136286): adenylate cyclase type 2b [K08042; EC 4.6.1.1]
- adcy2a (112143511): adenylate cyclase type 2 [K08042; EC 4.6.1.1]
- 112151984: adenylate cyclase type 3 isoform X1 [K08043; EC 4.6.1.1]
- 112158145: adenylate cyclase type 3 [K08043; EC 4.6.1.1]
- adcy7 (112160437): adenylate cyclase type 7 isoform X1 [K08047; EC 4.6.1.1]
- adcy8 (112144246): adenylate cyclase type 8 [K08048; EC 4.6.1.1]
- 112156739: adenylate cyclase type 8 isoform X2 [K08048; EC 4.6.1.1]
- si:dkey-206f10.1 (112158536): adenylate cyclase type 8 [K08048; EC 4.6.1.1]
- adcy9a (112137465): adenylate cyclase type 9 isoform X1 [K08049; EC 4.6.1.1]
- 112146809: adenylate cyclase type 9 [K08049; EC 4.6.1.1]
- tgfa (112144907): transforming growth factor, alpha [K08774]
- camk1da (112138283): calcium/calmodulin-dependent protein kinase type 1D [K08794; EC 2.7.11.17]
- camk1b (112140784): calcium/calmodulin-dependent protein kinase type 1 isoform X2 [K08794; EC 2.7.11.17]
- 112144580: calcium/calmodulin-dependent protein kinase type 1D [K08794; EC 2.7.11.17]
- camk1a (112145308): calcium/calmodulin-dependent protein kinase type 1 [K08794; EC 2.7.11.17]
- camk1db (112152327): calcium/calmodulin-dependent protein kinase 1Db [K08794; EC 2.7.11.17]
- camk1gb (112158636): calcium/calmodulin-dependent protein kinase IGb [K08794; EC 2.7.11.17]
- 112153852: peptidyl-prolyl cis-trans isomerase A [K09565; EC 5.2.1.8]
- ppifa (112161405): peptidylprolyl isomerase Fa [K09565; EC 5.2.1.8]
- tnnc2.1 (112158816): troponin C, skeletal muscle [K12042]
- tnnc2.2 (112158817): troponin C, skeletal muscle [K12042]
- nos1 (112148312): nitric oxide synthase, brain isoform X1 [K13240; EC 1.14.13.39]
- pde1ca (112139076): calcium/calmodulin-dependent 3',5'-cyclic nucleotide phosphodiesterase 1A [K13755; EC 3.1.4.17]
- 112145082: calcium/calmodulin-dependent 3',5'-cyclic nucleotide phosphodiesterase 1B [K13755; EC 3.1.4.17]
- pde1cb (112147532): calcium/calmodulin-dependent 3',5'-cyclic nucleotide phosphodiesterase 1A isoform X1 [K13755; EC 3.1.4.17]
- pde1a (112155116): calcium/calmodulin-dependent 3',5'-cyclic nucleotide phosphodiesterase 1A [K13755; EC 3.1.4.17]
- tpcn2 (112152886): two pore calcium channel protein 2 [K14077]
- 112154172: voltage-dependent anion-selective channel protein 2 [K15040]
- vdac2 (112161679): voltage-dependent anion-selective channel protein 2 [K15040]
- vdac3 (112148080): voltage-dependent anion-selective channel protein 3 isoform X3 [K15041]
- zgc:56235 (112162898): voltage-dependent anion-selective channel protein 2 isoform X1 [K15041]
- tfeb (112145086): transcription factor EB isoform X1 [K15590]
- 112148274: calcium release-activated calcium channel protein 1 [K16056]
- orai1b (112163130): calcium release-activated calcium channel protein 1 [K16056]
- orai2 (112142878): calcium release-activated calcium channel protein 2 [K16057]
- 112138677: stromal interaction molecule 1 isoform X1 [K16059]
- stim1a (112149177): stromal interaction molecule 1 isoform X1 [K16059]
- tpcn1 (112148250): two pore calcium channel protein 1 [K16896]
- 112144596: nuclear factor of activated T-cells, cytoplasmic 2 [K17332]
- nfatc2a (112158691): nuclear factor of activated T-cells, cytoplasmic 2 isoform X1 [K17332]
- 112152364: nuclear factor of activated T-cells, cytoplasmic 3 [K17333]
- nfatc3a (112160932): nuclear factor of activated T-cells, cytoplasmic 3 [K17333]
- nfatc4 (112152110): nuclear factor of activated T-cells, cytoplasmic 4 [K17334]
- pdgfba (112137103): platelet-derived growth factor subunit B [K17386]
- stim2b (112156460): stromal interaction molecule 2 isoform X1 [K18196]
- stim2a (112157552): stromal interaction molecule 2 [K18196]
- 112143069: fibroblast growth factor 1 [K18496]
- fgf1a (112153803): fibroblast growth factor 1 [K18496]
- fgf2 (112151220): fibroblast growth factor 2 [K18497]
- 112137352: protein kinase C beta type isoform X1 [K19662; EC 2.7.11.13]
- 112146120: protein kinase C beta type isoform X1 [K19662; EC 2.7.11.13]
- prkcg (112143416): protein kinase C alpha type [K19663; EC 2.7.11.13]
- mcu (112162066): calcium uniporter protein, mitochondrial isoform X1 [K20858]
- 112152254: fibroblast growth factor 23 [K22428]
- fgf23 (112154327): fibroblast growth factor 23 [K22428]
- fgf21 (112154384): fibroblast growth factor 21 [K22429]
- fgf19 (112160962): fibroblast growth factor 19 [K22603]
- 112149214: sarcolipin [K22642]
- mst1 (112144963): hepatocyte growth factor-like protein [K23441]
- 112155187: calsequestrin-2-like [K23445]
- 112160079: calsequestrin-2 [K23445]
- 112158178: triadin [K23449]
- hrc (112153925): sarcoplasmic reticulum histidine-rich calcium-binding protein [K23450]
- casq1a (112147077): calsequestrin 1 [K23468]
- casq1b (112155677): calsequestrin 1 [K23468]

Name of this pathway: Calcium signaling pathway - Oryzias melastigma (Indian medaka)
KEGG pathway oml04020
Class: Environmental Information Processing > Signal transduction

Ca2+ that enters the cell from the outside is a principal source of signal Ca2+. Entry of Ca2+ is driven by the presence of a large electrochemical gradient across the plasma membrane. Cells use this external source of signal Ca2+ by activating various entry channels with widely different properties. The voltage-operated channels (VOCs) are found in excitable cells and generate the rapid Ca2+ fluxes that control fast cellular processes. There are many other Ca2+-entry channels, such as the receptor-operated channels (ROCs), for example the NMDA (N-methyl-D-aspartate) receptors (NMDARs) that respond to glutamate. There also are second-messenger-operated channels (SMOCs) and store-operated channels (SOCs). The other principal source of Ca2+ for signalling is the internal stores that are located primarily in the endoplasmic/sarcoplasmic reticulum (ER/SR), in which inositol-1,4,5-trisphosphate receptors (IP3Rs) or ryanodine receptors (RYRs) regulate the release of Ca2+. The principal activator of these channels is Ca2+ itself and this process of Ca2+-induced Ca2+ release is central to the mechanism of Ca2+ signalling. Various second messengers or modulators also control the release of Ca2+. IP3, which is generated by pathways using different isoforms of phospholipase C (PLCbeta, delta, epsilon, gamma and zeta), regulates the IP3Rs. Cyclic ADP-ribose (cADPR) releases Ca2+ via RYRs. Nicotinic acid adenine dinucleotide phosphate (NAADP) may activate a distinct Ca2+ release mechanism on separate acidic Ca2+ stores. Ca2+ release via the NAADP-sensitive mechanism may also feedback onto either RYRs or IP3Rs. cADPR and NAADP are generated by CD38. This enzyme might be sensitive to the cellular metabolism, as ATP and NADH inhibit it. The influx of Ca2+ from the environment or release from internal stores causes a very rapid and dramatic increase in cytoplasmic calcium concentration, which has been widely exploited for signal transduction. Some proteins, such as troponin C (TnC) involved in muscle contraction, directly bind to and sense Ca2+. However, in other cases Ca2+ is sensed through intermediate calcium sensors such as calmodulin (CALM).
